MapMan bin: Cellular respiration > oxidative phosphorylation > cytochrome c oxidase complex > accessory assembly components > component COX15
Species: Allium sativum
Database: MapMan bin assignment (PLAZA 5.0)
Identifier: 2.4.5.2.3
Parent bin: Cellular respiration > oxidative phosphorylation > cytochrome c oxidase complex > accessory assembly components

Genes assigned to this bin (2):
- Asa8G01863
- Asa8G01871
